Organism: Spirodela polyrhiza
Source: MapMan bin assignment (MapMan store resource 545)

Genes assigned to this bin (1):
- spipo6g0000100

MapMan bin: Lipid metabolism > glycerolipid metabolism > phosphatidylcholine biosynthesis > phosphatidylcholine:diacylglycerol cholinephosphotransferase (PDCT)
Identifier: 5.2.5.7
Parent bin: Lipid metabolism > glycerolipid metabolism > phosphatidylcholine biosynthesis
